phaeogem Aureococcus anophagefferens: anaerobic energy metabolism (invertebrates, mitochondrial)
Organism: Aureococcus anophagefferens
8 reactions and 23 genes.

- (S)-malate + NAD+ => pyruvate + CO2 + NADH in the cytosol. malate dehydrogenase (decarboxylating) (NAD+), encoded by (EGB02619 and EGB12112 and EGB04586) or (EGB07048) or (EGB12613 and EGB12476) or (EGB02619 and EGB04586) or (EGB05674).
- pyruvate + NAD+ + coenzyme A => acetyl-CoA + CO2 + NADH in the cytosol. pyruvate dehydrogenase (NAD+), encoded by (EGB09355) or (EGB06463).
- (S)-malate <=> fumarate + H2O in the cytosol. (S)-Malate hydro-lyase, encoded by (EGB09440) or (EGB10343) or (EGB02113) or (EGB12613 and EGB12476).
- a rhodoquinol + fumarate => a rhodoquinone + succinate in the cytosol. RXN-14963, encoded by (EGB06691) or (EGB06597).
- ATP + succinate + coenzyme A <=> succinyl-CoA + ADP + phosphate in the cytosol. Succinate:CoA ligase (ADP-forming), encoded by (EGB07028) or (EGB06827).
- (R)-methylmalonyl-CoA <=> succinyl-CoA in the cytosol. (R)-2-Methyl-3-oxopropanoyl-CoA CoA-carbonylmutase, encoded by EGB08390.
- (R)-methylmalonyl-CoA <=> (S)-methylmalonyl-CoA in the cytosol. (R)-2-Methyl-3-oxopropanoyl-CoA 2-epimerase, encoded by EGB11281.
- ATP + propanoyl-CoA + hydrogencarbonate <=> ADP + H+ + (S)-methylmalonyl-CoA + phosphate in the cytosol. Propanoyl-CoA:carbon-dioxide ligase (ADP-forming), encoded by (EGB09190) or (EGB07363) or (EGB12164) or (EGB10386) or (EGB05390).